Amino acid metabolism > amino acid degradation > lysine > D-2-hydroxyglutarate synthase
Zea mays, MapMan bin assignment (MapMan store resource 537)

Identifier: 4.6.4.3
Parent bin: Amino acid metabolism > amino acid degradation > lysine

Genes assigned to this bin (1):
- LOC100276862 (uncharacterized LOC100276862)
